7-cyano-7-deazaguanine biosynthesis in Kocuria sediminis

Class: Purine metabolism. Proteins placed by automatic annotation (unreviewed entries).

Member: 6-carboxytetrahydropterin synthase (EC 4.1.2.50). Genes: GMA12_14515 (A0A6N8GQ30)
  7,8-dihydroneopterin 3'-triphosphate + H2O = 6-carboxy-5,6,7,8-tetrahydropterin + triphosphate + acetaldehyde + 2 H(+) [RHEA:27966]
